Adenosylcobalamin biosynthesis in Marilutibacter spongiae

Class: Cofactor biosynthesis. Proteins placed by automatic annotation (unreviewed entries).

Sub-pathway: adenosylcobalamin from cob(II)yrinate a,c-diamide
Step 2 of 7: corrinoid adenosyltransferase (EC 2.5.1.17). Genes: cobO (H4F98_01035, A0A7W3TIY0)
  2 cob(II)yrinate a,c diamide + reduced [electron-transfer flavoprotein] + 2 ATP = 2 adenosylcob(III)yrinate a,c-diamide + 2 triphosphate + oxidized [electron-transfer flavoprotein] + 3 H(+) [RHEA:11528]
  2 cob(II)alamin + reduced [electron-transfer flavoprotein] + 2 ATP = 2 adenosylcob(III)alamin + 2 triphosphate + oxidized [electron-transfer flavoprotein] + 3 H(+) [RHEA:28671]
Step 2 of 7: corrinoid adenosyltransferase (EC 2.5.1.17). Genes: H4F98_01480 (A0A7W3TJ12)
  2 cob(II)alamin + reduced [electron-transfer flavoprotein] + 2 ATP = 2 adenosylcob(III)alamin + 2 triphosphate + oxidized [electron-transfer flavoprotein] + 3 H(+) [RHEA:28671]
  2 cob(II)yrinate a,c diamide + reduced [electron-transfer flavoprotein] + 2 ATP = 2 adenosylcob(III)yrinate a,c-diamide + 2 triphosphate + oxidized [electron-transfer flavoprotein] + 3 H(+) [RHEA:11528]
Step 5 of 7: adenosylcobinamide-phosphate guanylyltransferase (EC 2.7.7.62); adenosylcobinamide kinase (EC 2.7.1.156). Genes: cobU (H4F98_01060, A0A7W3Y496)
  adenosylcob(III)inamide phosphate + GTP + H(+) = adenosylcob(III)inamide-GDP + diphosphate [RHEA:22712]
  adenosylcob(III)inamide + GTP = adenosylcob(III)inamide phosphate + GDP + H(+) [RHEA:15765]
  adenosylcob(III)inamide + ATP = adenosylcob(III)inamide phosphate + ADP + H(+) [RHEA:15769]
Step 7 of 7: adenosylcobinamide-GDP ribazoletransferase (EC 2.7.8.26). Genes: cobS (H4F98_01075, A0A7W3Y4T5)
  alpha-ribazole + adenosylcob(III)inamide-GDP = adenosylcob(III)alamin + GMP + H(+) [RHEA:16049]
  alpha-ribazole 5'-phosphate + adenosylcob(III)inamide-GDP = adenosylcob(III)alamin 5'-phosphate + GMP + H(+) [RHEA:23560]

Sub-pathway: precorrin-2 from uroporphyrinogen III
Step 1 of 1: uroporphyrinogen-III C-methyltransferase (EC 2.1.1.107); precorrin-2 dehydrogenase (EC 1.3.1.76); sirohydrochlorin ferrochelatase (EC 4.99.1.4). Genes: cobA (H4F98_06700, A0A7W3TKY3)
  uroporphyrinogen III + 2 S-adenosyl-L-methionine = precorrin-2 + 2 S-adenosyl-L-homocysteine + H(+) [RHEA:32459]
  precorrin-2 + NAD(+) = sirohydrochlorin + NADH + 2 H(+) [RHEA:15613]
  siroheme + 2 H(+) = sirohydrochlorin + Fe(2+) [RHEA:24360]

Not placed at a step:
Member: threonine-phosphate decarboxylase (EC 4.1.1.81). Genes: H4F98_01050 (A0A7W3TIV2)
  O-phospho-L-threonine + H(+) = (R)-1-aminopropan-2-yl phosphate + CO2 [RHEA:11492]
Other members. Genes: cobQ (H4F98_01055, A0A7W3TIW4), cobD (H4F98_01045, A0A7W3TIW8)
